Organism: Oryza sativa Japonica Group
Source: MapMan bin assignment (MapMan store resource 541)

Genes assigned to this bin (2):
- LOC4335953 (ferric reduction oxidase 7, chloroplastic)
- LOC_Os04g48930

MapMan bin: Nutrient uptake > transition metal homeostasis > uptake systems > reduction-based strategy > metal ion-chelate reductase (FRO)
Identifier: 25.4.1.1.1
Parent bin: Nutrient uptake > transition metal homeostasis > uptake systems > reduction-based strategy
